Pathway: Adherens junction - Mus caroli (Ryukyu mouse)
KEGG pathway mcal04520
Organism: Mus caroli (Ryukyu mouse) (Eukaryotes > Animals > Mammals > Rodents)
The steps and any description are KEGG's general ones. This genome's genes are matched to them by orthology.
Class: Cellular Processes > Cellular community - eukaryotes

Cell-cell adherens junctions (AJs), the most common type of intercellular adhesions, are important for maintaining tissue architecture and cell polarity and can limit cell movement and proliferation. At AJs, E-cadherin serves as an essential cell adhesion molecules (CAMs). The cytoplasmic tail binds beta-catenin, which in turn binds alpha-catenin. Alpha-catenin is associated with F-actin bundles directly and indirectly. The integrity of the cadherin-catenin complex is negatively regulated by phosphorylation of beta-catenin by receptor tyrosine kinases (RTKs) and cytoplasmic tyrosine kinases (Fer, Fyn, Yes, and Src), which leads to dissociation of the cadherin-catenin complex. Integrity of this complex is positively regulated by beta -catenin phosphorylation by casein kinase II, and dephosphorylation by protein tyrosine phosphatases. Changes in the phosphorylation state of beta-catenin affect cell-cell adhesion, cell migration and the level of signaling beta-catenin. Wnt signaling acts as a positive regulator of beta-catenin by inhibiting beta-catenin degradation, which stabilizes beta-catenin, and causes its accumulation. Cadherin may acts as a negative regulator of signaling beta-catenin as it binds beta-catenin at the cell surface and thereby sequesters it from the nucleus. Nectins also function as CAMs at AJs, but are more highly concentrated at AJs than E-cadherin. Nectins transduce signals through Cdc42 and Rac, which reorganize the actin cytoskeleton, regulate the formation of AJs, and strengthen cell-cell adhesion.

[Interactions and regulation (reference wiring, genes placed by orthology)]
  Key: -> activation, -| inhibition, => induced expression, =| repressed expression, --- binding, -+- dissociation, ..> indirect effect, -/- lost interaction, ... state change.
  Nectin1 group (Nectin1, Nectin2, Nectin3, Nectin4) --- Nectin1 group
  Nectin1 group -> Pard3
  Nectin1 group ..> Src
  Src -> Farp2 (phosphorylation)
  Src ..> Rac1/Rac2/Rac3
  Farp2 -> Cdc42
  Cdc42 -> Wasl; Was; Iqgap1
  Cdc42 ..> Rac1/Rac2/Rac3
  Wasl -> Actb/Actg1
  Actb/Actg1 --- Actn4/Actn1; Vcl; Tjp1; Ctnna1/Ctnna2/Ctnna3
  Actn4/Actn1 --- Lmo7; Ssx2ip
  Lmo7 --- Afdn
  Afdn --- Nectin1 group
  Afdn -> Actb/Actg1
  Ssx2ip --- Afdn
  Ctnna1/Ctnna2/Ctnna3 --- Actn4/Actn1; Vcl; Ctnnb1
  Vcl --- Sorbs1
  Sorbs1 --- Afdn
  Was -> Actb/Actg1
  Iqgap1 -> Actb/Actg1
  Rac1/Rac2/Rac3 -> Iqgap1; the complex of Wasf2/Wasf1/Wasf3 + Baiap2
  the complex of Wasf2/Wasf1/Wasf3 + Baiap2 -> Actb/Actg1
  Ctnnd1 -> Rac1 group (Rac1, Cdc42, Rac2, Rac3)
  Rac1 group -| Iqgap1
  Acp1/110303863 [ACP1] -> Ctnnb1 (dephosphorylation)
  Ptprm -> Ctnnb1; Ctnnd1 (dephosphorylation)
  Cdh1 --- Cdh1; Ctnnb1
  Csnk2a1/Csnk2a2/Csnk2b -> Ctnnb1 (phosphorylation)
  Rhoa/110292411 [RHOA] -> Actb/Actg1
  Ptprb -> Ctnnb1 (dephosphorylation)
  Ptprf -> Ctnnb1 (dephosphorylation)
  Ptpn1 -> Ctnnb1 (dephosphorylation)
  Ptpn6 -> Ctnnd1 (dephosphorylation)
  Ptprj -> Ctnnd1 (dephosphorylation)
  Ctnnd1 -| Rhoa/110292411 [RHOA]
  Tcf7 group (Tcf7, Tcf7l1, Tcf7l2, Lef1) --- Ctnnb1
  Igf1r -| Ctnnb1 (phosphorylation)
  Ctnnb1 -> Ctnnb1
  Cdh1 -+- Cdh1; Ctnnb1
  Iqgap1 -| Ctnnb1
  Src -| Ctnnb1 (phosphorylation)
  Yes1 -| Ctnnd1 (phosphorylation)
  Yes1 -> Fyn; Fer (phosphorylation)
  Fer -| Ctnnb1; Ctnnd1 (phosphorylation)
  Fyn -| Ctnnb1; Ctnnd1 (phosphorylation)
  Ctnna1/Ctnna2/Ctnna3 -+- Ctnnb1; Actb/Actg1
  Ctnna1/Ctnna2/Ctnna3 --- Tjp1; Afdn
  Actb/Actg1 --- Afdn
  Cdh5 --- Cdh5
  Cdh5 --- Ctnnb1
  Ctnnb1 --- Ccm2
  Ccm2 --- Pdcd10; Smurf1/Smurf2
  Smurf1/Smurf2 -| Rhoa/110292411 [RHOA] (ubiquitination)
  Rhoa/110292411 [RHOA] -> Rock1/Rock2
  Rock1/Rock2 -> Myl2 group (Myl2, Myl7, Myl9, Myl10, Myl12b, Myl11, 110312338 [MYL12]) (phosphorylation)
  Met -| Ctnnd1; Ctnnb1 (phosphorylation)
  Egfr/Erbb2 -| Ctnnd1; Ctnnb1 (phosphorylation)
  Egfr/Erbb2 ..> Mapk3/Mapk1
  Mapk3/Mapk1 ..> Snai2
  Fgfr1 ..> Snai1
  Tgfbr2/Tgfbr1 ..> Snai1; the complex of Smad4 + Smad3
  Heg1 --- Krit1
  Krit1 --- Ccm2; Rap1a/Rap1b
  Rap1a/Rap1b --- the complex of Rasip1 + Radil
  Arhgap29 --- Rasip1
  Arhgap29 -| Rhoa/110292411 [RHOA]
  Rasip1 --- the complex of Rasip1 + Radil
  Map3k7 -> Nlk (phosphorylation)

[Genes]
  Afdn (110284326): afadin isoform X17 [K05702]
  Csnk2b (110284378): casein kinase II subunit beta isoform X1 [K03115]
  Rock1 (110284478): rho-associated protein kinase 1 isoform X1 [K04514; EC 2.7.11.39]
  Ctnna1 (110284850): catenin alpha-1 isoform X1 [K05691]
  Smad4 (110284933): mothers against decapentaplegic homolog 4 isoform X1 [K04501]
  Tcf7l2 (110285273): transcription factor 7-like 2 isoform X5 [K04491]
  Myl9 (110285279): myosin regulatory light polypeptide 9 [K12755]
  Sorbs1 (110285633): sorbin and SH3 domain-containing protein 1 isoform X8 [K06086]
  Ptpn1 (110285654): tyrosine-protein phosphatase non-receptor type 1 [K05696; EC 3.1.3.48]
  Was (110287161): wiskott-Aldrich syndrome protein [K05747]
  Snai1 (110289788): zinc finger protein SNAI1 [K05707]
  Csnk2a1 (110290051): casein kinase II subunit alpha [K03097; EC 2.7.11.1]
  Arhgap29 (110290789): rho GTPase-activating protein 29 [K20644]
  Rap1a (110290796): ras-related protein Rap-1A [K04353]
  Pdcd10 (110290851): programmed cell death protein 10 [K18269]
  Lef1 (110290892): lymphoid enhancer-binding factor 1 isoform X1 [K04492]
  Ssx2ip (110291439): afadin- and alpha-actinin-binding protein isoform X1 [K06085]
  Ptprf (110292282): receptor-type tyrosine-protein phosphatase F isoform X3 [K05695; EC 3.1.3.48]
  Map3k7 (110292293): mitogen-activated protein kinase kinase kinase 7 isoform X1 [K04427; EC 2.7.11.25]
  Tgfbr1 (110292408): TGF-beta receptor type-1 isoform X1 [K04674; EC 2.7.11.30]
  110292411: transforming protein RhoA [K04513]
  Wasf2 (110292514): wiskott-Aldrich syndrome protein family member 2 [K05748]
  Cdc42 (110292517): cell division control protein 42 homolog isoform X1 [K04393]
  Yes1 (110293851): tyrosine-protein kinase Yes [K05705; EC 2.7.10.2]
  Rac1 (110293965): ras-related C3 botulinum toxin substrate 1 [K04392]
  Krit1 (110294033): krev interaction trapped protein 1 [K17705]
  Smurf1 (110294160): E3 ubiquitin-protein ligase SMURF1 isoform X1 [K04678; EC 2.3.2.26]
  Radil (110294262): ras-associating and dilute domain-containing protein [K26418]
  Wasf3 (110294629): wiskott-Aldrich syndrome protein family member 3 isoform X1 [K06083]
  Myl2 (110294798): myosin regulatory light chain 2, ventricular/cardiac muscle isoform isoform X1 [K10351]
  Myl10 (110295174): myosin regulatory light chain 10 [K12756]
  Actb (110295381): actin, cytoplasmic 1 [K05692]
  Ptpn6 (110295792): tyrosine-protein phosphatase non-receptor type 6 [K05697; EC 3.1.3.48]
  Ctnna2 (110295850): catenin alpha-2 isoform X1 [K05691]
  Met (110295947): hepatocyte growth factor receptor isoform X2 [K05099; EC 2.7.10.1]
  Tcf7l1 (110296038): transcription factor 7-like 1 isoform X2 [K04490]
  Wasl (110296116): neural Wiskott-Aldrich syndrome protein isoform X1 [K23612]
  Tjp1 (110297425): tight junction protein ZO-1 isoform X6 [K05701]
  Nectin2 (110297511): nectin-2 isoform X1 [K06531]
  Myl11 (110297590): myosin regulatory light chain 2, skeletal muscle isoform isoform X1 [K12758]
  Igf1r (110297825): insulin-like growth factor 1 receptor isoform X2 [K05087; EC 2.7.10.1]
  Mapk3 (110297836): mitogen-activated protein kinase 3 [K04371; EC 2.7.11.24]
  Rasip1 (110298486): ras-interacting protein 1 [K26417]
  Farp2 (110298769): FERM, ARHGEF and pleckstrin domain-containing protein 2 [K06082]
  Actn4 (110298906): alpha-actinin-4 isoform X1 [K05699]
  Iqgap1 (110299257): ras GTPase-activating-like protein IQGAP1 isoform X1 [K16848]
  Fgfr1 (110299550): fibroblast growth factor receptor 1 isoform X2 [K04362; EC 2.7.10.1]
  Cdh5 (110299949): cadherin-5 [K06533]
  Csnk2a2 (110299969): casein kinase II subunit alpha' [K03097; EC 2.7.11.1]
  Cdh1 (110300286): cadherin-1 [K05689]
  Pard3 (110300435): partitioning defective 3 homolog isoform X7 [K04237]
  Insr (110300622): insulin receptor isoform X1 [K04527; EC 2.7.10.1]
  Ctnnb1 (110301052): catenin beta-1 [K02105]
  Smad3 (110301346): mothers against decapentaplegic homolog 3 [K23605]
  Tgfbr2 (110301725): TGF-beta receptor type-2 isoform X1 [K04388; EC 2.7.11.30]
  Nectin1 (110301794): nectin-1 [K06081]
  Nectin4 (110302309): nectin-4 isoform X1 [K06593]
  Rhoa (110302438): transforming protein RhoA [K04513]
  Ctnna3 (110302662): catenin alpha-3 isoform X1 [K05691]
  Ptprb (110302664): receptor-type tyrosine-protein phosphatase beta isoform X2 [K05694; EC 3.1.3.48]
  Fyn (110302997): tyrosine-protein kinase Fyn isoform X1 [K05703; EC 2.7.10.2]
  Wasf1 (110303189): wiskott-Aldrich syndrome protein family member 1 isoform X1 [K05753]
  Rap1b (110303320): ras-related protein Rap-1b [K07836]
  110303863: low molecular weight phosphotyrosine protein phosphatase-like [K14394; EC 3.1.3.2, 3.1.3.48]
  Egfr (110304228): epidermal growth factor receptor isoform X1 [K04361; EC 2.7.10.1]
  Actg1 (110304283): actin, cytoplasmic 2 [K05692]
  Smurf2 (110304371): E3 ubiquitin-protein ligase SMURF2 isoform X1 [K04678; EC 2.3.2.26]
  Erbb2 (110304771): receptor tyrosine-protein kinase erbB-2 [K05083; EC 2.7.10.1]
  Tcf7 (110304948): transcription factor 7 isoform X2 [K02620]
  Baiap2 (110304964): brain-specific angiogenesis inhibitor 1-associated protein 2 isoform X1 [K05627]
  Rac3 (110305163): ras-related C3 botulinum toxin substrate 3 isoform X1 [K07861]
  Ccm2 (110305465): cerebral cavernous malformations 2 protein isoform X3 [K26416]
  Myl7 (110305591): myosin regulatory light chain 2, atrial isoform [K12754]
  Nlk (110305742): serine/threonine-protein kinase NLK [K04468; EC 2.7.11.24]
  Ctnnd1 (110306307): catenin delta-1 [K05690]
  Actn1 (110306555): alpha-actinin-1 [K05699]
  Rock2 (110306686): rho-associated protein kinase 2 isoform X2 [K17388; EC 2.7.11.39]
  Acp1 (110307156): low molecular weight phosphotyrosine protein phosphatase isoform X1 [K14394; EC 3.1.3.2, 3.1.3.48]
  Lmo7 (110309344): LIM domain only protein 7 isoform X6 [K06084]
  Vcl (110309685): vinculin isoform X2 [K05700]
  Src (110310031): proto-oncogene tyrosine-protein kinase Src isoform X1 [K05704; EC 2.7.10.2]
  Rac2 (110310226): ras-related C3 botulinum toxin substrate 2 [K07860]
  Ptprj (110310251): receptor-type tyrosine-protein phosphatase eta isoform X4 [K05698; EC 3.1.3.48]
  Ep300 (110310313): LOW QUALITY PROTEIN: histone acetyltransferase p300 [K04498; EC 2.3.1.48]
  Crebbp (110311224): CREB-binding protein isoform X1 [K04498; EC 2.3.1.48]
  Mapk1 (110311382): mitogen-activated protein kinase 1 [K04371; EC 2.7.11.24]
  Heg1 (110311567): protein HEG homolog 1 isoform X1 [K24472]
  Snai2 (110311690): zinc finger protein SNAI2 [K05706]
  Nectin3 (110311767): nectin-3 isoform X1 [K06592]
  110312338: myosin regulatory light chain RLC-A isoform X1 [K12757]
  Myl12b (110312339): myosin regulatory light chain 12B [K12757]
  Ptprm (110312343): receptor-type tyrosine-protein phosphatase mu isoform X6 [K05693; EC 3.1.3.48]
  Fer (110312730): tyrosine-protein kinase Fer isoform X1 [K08889; EC 2.7.10.2]

[Related pathways]
  MAPK signaling pathway; Cytokine-cytokine receptor interaction; Wnt signaling pathway; TGF-beta signaling pathway; Tight junction; Regulation of actin cytoskeleton
